Organism: Pelotomaculum propionicicum. Proteins placed by automatic annotation (unreviewed entries).

Sub-pathway: S-adenosyl-L-methionine from L-methionine
Step 1 of 1: methionine adenosyltransferase (EC 2.5.1.6). Genes: metK (Pmgp_03701, A0A4Y7RI65)
  L-methionine + ATP + H2O = S-adenosyl-L-methionine + phosphate + diphosphate [RHEA:21080]

Pathway: S-adenosyl-L-methionine biosynthesis (amino-acid biosynthesis) in Pelotomaculum propionicicum.
